D-alanine biosynthesis in Tepidimonas alkaliphilus

Class: Amino-acid biosynthesis. Proteins placed by automatic annotation (unreviewed entries).

Sub-pathway: D-alanine from L-alanine
Step 1 of 1: alanine racemase (EC 5.1.1.1). Genes: dadX (Talka_00678, A0A554WBR4)
  L-alanine = D-alanine [RHEA:20249]
